L-valine degradation in Microvirga thermotolerans

Class: Amino-acid degradation. Proteins placed by automatic annotation (unreviewed entries).

Member: 3-hydroxyisobutyrate dehydrogenase (EC 1.1.1.31). Genes: mmsB (GDR74_02890, A0A5P9JU01)
  3-hydroxy-2-methylpropanoate + NAD(+) = 2-methyl-3-oxopropanoate + NADH + H(+) [RHEA:17681]
